A KEGG organism pathway
Organism: Panthera leo (lion) (Eukaryotes > Animals > Mammals > Carnivora)
Projected from a reference pathway through KEGG orthologs, so not all of it need apply to this organism.

Interactions and regulation (reference wiring, genes placed by orthology):
- NRCAM binds NRCAM.
- NRCAM activates PLXNA1/PLXNA2/PLXNA4, ANK2/ANK3, EZR and KCNQ2/122210565 [KCNQ3].
- ANK2/ANK3 binds SPTBN4 group (SPTBN4, SPTBN1, SPTBN5, SPTAN1, SPTBN2).
- EZR binds ACTG1/ACTB.
- F11R binds F11R.
- F11R activates AFDN, RAPGEF6/RAPGEF2, the complex of PARD3 + PARD6G/PARD6A/PARD6B + PRKCI and TJP1/TJP2.
- RAPGEF6/RAPGEF2 activates RAP1A/RAP1B.
- AFDN activates RAP1A/RAP1B.
- NFASC binds NRCAM.
- CNTN1 binds NRCAM.
- GLDN binds NRCAM.
- NTN1 binds DCC.
- DCC activates PTK2, NCK1, PAK1 and PLCG1/PLCG2.
- PTK2 activates FYN/SRC.
- FYN/SRC activates RHOA.
- PLCG1/PLCG2 activates D-myo-Inositol 1,4,5-trisphosphate.
- PAK1 activates RAC1.
- NCK1 activates RAC1.
- NTN1 binds the complex of UNC5B group (UNC5B, UNC5D, UNC5C, UNC5A) + DCC.
- The complex of UNC5B group + DCC activates PTPN11/122228097 [PTPN11].
- SRC activates the complex of UNC5B group + DCC by phosphorylation.
- PTK2 activates the complex of UNC5B group + DCC by phosphorylation.
- ITGA5 group (ITGA5, 122205880 [ITGB3], 122212794 [ITGB3], 122212796 [ITGB3]) binds F11R.
- ITGAL/ITGB2 binds F11R.
- JAM2/JAM3 binds JAM2.
- JAM2 activates the complex of PARD3 + PARD6G/PARD6A/PARD6B + PRKCI and TJP1/TJP2.
- ITGA4/ITGB1 binds JAM2.
- JAM2/JAM3 binds JAM3.
- JAM3 activates the complex of PARD3 + PARD6G/PARD6A/PARD6B + PRKCI and TJP1/TJP2.
- CXADR binds JAM3.
- ITGB2/122209447 [ITGAM] binds JAM3.
- GLDN binds NFASC.
- NFASC activates ANK2/ANK3, EZR and SCN8A.
- MAP2 binds TUBAL3 group (TUBAL3, TUBA8, TUBA1B, TUBA1A, TUBB6, TUBB4B, TUBB4A, TUBB1, TUBB2B, TUBB, 122203239 [TUBA], 122203374 [TUBA], 122212069 [TUBA], 122222973 [TUBA], 122224508 [TUBA], 122226664 [TUBA], 122207771 [TUBB], 122219617 [TUBB]).
- SLIT1/SLIT2 binds ROBO1/ROBO2.
- ROBO1/ROBO2 activates ABL1.
- ROBO1/ROBO2 inhibits AKT2/AKT3/AKT1.
- ABL1 inhibits CTNNB1 by phosphorylation.
- CTNNB1 binds CDH2.
- AKT2/AKT3/AKT1 inhibits GSK3B by phosphorylation.
- GSK3B inhibits CTNNB1 by phosphorylation.
- ROBO3 activates ROBO1/ROBO2.
- ITGB2 binds JAM3.
- ITGA5 group binds JAM3.
- IGSF5 binds IGSF5.
- IGSF5 activates MAGI1.
- JAML/JAM3 binds CXADR.
- CXADR activates TJP1, MPDZ, MAGI1 and RAPGEF6.
- MAGI1 activates RAP1A/RAP1B.
- RAPGEF6 activates RAP1A/RAP1B.
- CXADR binds CXADR.
- NRCAM binds NFASC.
- The complex of CNTNAP1 + CNTN1 binds NFASC.
- SLIT2 binds ROBO2.
- ROBO2 inhibits NCK1.
- NCK1 activates the complex of WASL + PAK6 group (PAK6, PAK1, PAK2, PAK5).
- The complex of WASL + PAK6 group activates ACTG1/ACTB.
- NPHS1 activates NCK1.
- ESAM binds ESAM.
- ESAM activates MAGI1.
- CLMP binds CLMP.
- CLMP activates TJP1.
- JAML binds JAML.
- CXADR binds JAML.
- CNTN1 binds CNTN1.
- CNTN1 activates EPB41L3/EPB41L1/EPB41L2 and FYN.
- EPB41L3/EPB41L1/EPB41L2 binds SPTAN1/SPTBN2.
- NFASC binds CNTN1.
- NRCAM binds CNTN1.
- PTPRZ1 binds CNTN1.
- CNTNAP1 activates CNTN1.
- SLIT2 binds the complex of ROBO1 + ROBO4.
- The complex of ROBO1 + ROBO4 activates UNC5B group, PXN and GIT1.
- UNC5B group inhibits KDR.
- GIT1 inhibits ARF6.
- ARF6 activates RAC1.
- PXN inhibits ARF6.
- BAIAP2 indirectly activates ACTG1/ACTB.
- ITGA4/ITGB1 binds JAML.
- PTPRD/PTPRF/PTPRS binds PTPRD/PTPRF/PTPRS.
- PTPRD/PTPRF/PTPRS activates PPFIA1 group (PPFIA1, PPFIA3, PPFIA4, PPFIA2), CASKIN2/CASKIN1 and TRIO.
- PPFIA1 group activates ERC1, RIMS1, GIT1 and GRIP2/GRIP1.
- TRIO activates RHOA and RAC1.
- LRRC4B binds PTPRD/PTPRF/PTPRS.
- LRRC4C binds PTPRF.
- NPHS1 binds NPHS1.
- NPHS1 activates CD2AP, TJP1 and the complex of PARD3 + PARD6G/PARD6A/PARD6B + PRKCI.
- NCK1 indirectly activates WASL.
- WASL indirectly activates ARPC5L group (ARPC5L, ARPC5, ARPC4, ARPC3, ARPC1A, ARPC1B, ACTR3B, ACTR3, ACTR2, ARPC2, 122221471 [ARPC3]).
- ARPC5L group activates ACTG1/ACTB.
- TJP1 indirectly activates MAGI1/MAGI2.
- MAGI1/MAGI2 activates ACTG1/ACTB.
- CD2AP indirectly activates NPHS2.
- NPHS2 activates TRPC6 and ACTG1/ACTB.
- NTRK3 binds PTPRS.
- PTPRS activates CTNNB1 by dephosphorylation.
- CTNNB1 binds CDH1/122207772 [CDH1].
- SLITRK1/SLITRK5/SLITRK6 binds PTPRS.
- IL1RAP binds PTPRD.
- PTPRD activates MTSS2/MTSS1.
- NLGN2/NLGN4X/NLGN1 binds PTPRD.
- MPZ binds MPZ.
- MPZ activates 122210923 [PMP2] and PMP22.
- FGA/FGB/FGG binds ICAM1.
- ICAM1 indirectly activates PRKCA/PRKCB/PRKCG via Calcium cation.
- ICAM1 indirectly activates RHOA/RAC1.
- ICAM1 activates RDX/EZR and ACTN4/ACTN1.
- RHOA/RAC1 indirectly activates PTK2, BCAR1, PXN and MYLK group (MYLK, MYLK3, MYLK2, MYLK4).
- RHOA/RAC1 activates RDX/EZR and ACTN4/ACTN1.
- ACTN4/ACTN1 binds ACTG1/ACTB.
- RDX/EZR binds ACTG1/ACTB.
- PRKCA/PRKCB/PRKCG indirectly activates MAPK14 group (MAPK14, MAPK13, MAPK12, MAPK11), MAPK8/MAPK9/MAPK10 and MAPK1/MAPK3.
- ITGB2/122209447 [ITGAM] binds ICAM1 and ICAM2.
- ICAM2 activates RDX/EZR and ACTN4/ACTN1.
- ITGAL/ITGB2 binds ICAM1, ICAM2 and ICAM3.
- ICAM3 activates RDX/EZR and ACTN4/ACTN1.
- SLITRK1/SLITRK3 binds PTPRD.
- NECTIN3/NECTIN1/NECTIN4 binds NECTIN1.
- NECTIN1 activates AFDN.
- AFDN activates LMO7, SSX2IP, ACTN4/ACTN1, SORBS1 and VCL.
- SSX2IP activates ACTG1/ACTB.
- LMO7 activates ACTG1/ACTB.
- ACTN4/ACTN1 activates ACTG1/ACTB.
- RAP1A/RAP1B indirectly activates IQGAP1.
- SORBS1 activates ACTG1/ACTB.
- VCL activates ACTG1/ACTB.
- CD96 binds NECTIN1.
- NECTIN3/NECTIN2 binds NECTIN2.
- NECTIN2 activates AFDN.
- TIGIT binds NECTIN2.
- GD1b/D-Galactosyl-N-acetyl-D-galactosaminyl-(N-acetylneuraminyl)-D-galactosyl-D-glucosylceramide/N-Acetylneuraminyl-D-galactosyl-N-acetyl-D-galactosaminyl-(N-acetylneuraminyl)-D-galactosyl-D-glucosylceramide binds MAG.
- MAG activates TUBAL3 group and DYNLL1/DYNLL2/122202792 [DYNLL].
- CD209 binds ICAM2 and ICAM3.
- SLAMF1 binds SLAMF1.
- SLAMF1 activates SH2D1B, PTPN6/PTPN11/122228097 [PTPN11], INPP5D and CSK.
- SH2D1B activates FYN.
- FYN activates PLCG1/PLCG2 by phosphorylation.
- PLCG1/PLCG2 indirectly activates Calcium cation.
- PLCG1/PLCG2 indirectly activates MAPK1/MAPK3.
- CD244 binds CD48.
- CD48 activates SH2D1B, PTPN6/PTPN11/122228097 [PTPN11], INPP5D and CSK.
- FYN/LCK activates PRKCQ and INPP5D by phosphorylation.
- INPP5D indirectly activates DOK2.
- DOK2 indirectly activates RASA1.
- NECTIN3 group (NECTIN3, NECTIN1, NECTIN2, NECTIN4, 122208682 [PVR]) binds NECTIN3.
- NECTIN3 activates AFDN.
- TIGIT binds NECTIN3.
- NECTIN1/NECTIN4 binds NECTIN4.
- NECTIN4 activates AFDN.
- CADM4 group (CADM4, CADM1, CADM2, CADM3, NECTIN1) binds CADM3.
- CADM3 activates MPP3/PALS2 and EPB41L3/EPB41L1/EPB41L2.
- MPP3/PALS2 indirectly activates ACTG1/ACTB.
- EPB41L3/EPB41L1/EPB41L2 indirectly activates ACTG1/ACTB.
- CADM1 group (CADM1, CADM2, NECTIN3, CADM3) binds CADM1.
- CADM1 activates MPP3/PALS2 and EPB41L3/EPB41L1/EPB41L2.
- CD2 binds CD48.
- LY9 binds LY9.
- LY9 activates SH2D1B, PTPN6/PTPN11/122228097 [PTPN11], INPP5D and CSK.
- CD48 binds CD244.
- CD244 activates SH2D1B, PTPN6/PTPN11/122228097 [PTPN11], INPP5D and CSK.
- CD84 binds CD84.
- CD84 activates SH2D1B, PTPN6/PTPN11/122228097 [PTPN11], INPP5D and CSK.
- SLAMF6 binds SLAMF6.
- SLAMF6 activates SH2D1B, PTPN6/PTPN11/122228097 [PTPN11], INPP5D and CSK.
- SLAMF7 binds SLAMF7.
- SLAMF7 activates SH2D1B, PTPN6/PTPN11/122228097 [PTPN11], INPP5D and CSK.
- CRTAM binds CADM1.
- GRB2 activates LCP2.
- GRB2 indirectly activates PIK3R2 group (PIK3R2, PIK3R1, PIK3CA, PIK3CD, PIK3CB, 122226940 [PIK3R1_2_3]).
- PIK3R2 group indirectly activates AKT2/AKT3/AKT1.
- AKT2/AKT3/AKT1 inhibits FOXO1 by phosphorylation.
- LCP2 indirectly activates VAV2/VAV1/VAV3.
- VAV2/VAV1/VAV3 indirectly activates PLCG1/PLCG2.
- CD80 binds CD28.
- CD28 activates PIK3R2 group and GRB2.
- PIK3R2 group indirectly activates PDPK1.
- PDPK1 indirectly activates AKT2/AKT3/AKT1.
- CD86 binds CD28.
- NECTIN3/NECTIN2/122208682 [PVR] binds TIGIT.
- TIGIT activates GRB2.
- GRB2 activates INPP5D.
- INPP5D indirectly inhibits MAP2K1/MAP2K2, PIK3R2 group and TRAF6.
- NECTIN1/122208682 [PVR] binds CD96.
- CD96 activates GRB2.

Genes:
- MYLK (122198480): myosin-light-chain kinase [K00907; EC 2.7.11.18]
- MYLK3 (122208940): myosin-light-chain kinase [K00907; EC 2.7.11.18]
- MYLK2 (122214926): myosin-light-chain kinase [K00907; EC 2.7.11.18]
- MYLK4 (122220641): myosin-light-chain kinase [K00907; EC 2.7.11.18]
- PIK3CA (122198690): phosphatidylinositol-4,5-bisphosphate 3-kinase catalytic subunit alpha/beta/delta [K00922; EC 2.7.1.153]
- PIK3CD (122227659): phosphatidylinositol-4,5-bisphosphate 3-kinase catalytic subunit alpha/beta/delta [K00922; EC 2.7.1.153]
- PIK3CB (122229483): phosphatidylinositol-4,5-bisphosphate 3-kinase catalytic subunit alpha/beta/delta [K00922; EC 2.7.1.153]
- PLCG1 (122215535): phosphatidylinositol phospholipase C, gamma-1 [K01116; EC 3.1.4.11]
- CTNNB1 (122229389): catenin beta 1 [K02105]
- PIK3R2 (122214173): phosphoinositide-3-kinase regulatory subunit alpha/beta/delta [K02649]
- PIK3R1 (122220865): phosphoinositide-3-kinase regulatory subunit alpha/beta/delta [K02649]
- 122226940: phosphoinositide-3-kinase regulatory subunit alpha/beta/delta [K02649]
- PRKCA (122207303): classical protein kinase C alpha type [K02677; EC 2.7.11.13]
- GSK3B (122229720): glycogen synthase kinase 3 beta [K03083; EC 2.7.11.26]
- INPP5D (122226792): phosphatidylinositol-3,4,5-trisphosphate 5-phosphatase 1 [K03084; EC 3.1.3.86]
- TRAF6 (122200161): TNF receptor-associated factor 6 [K03175; EC 2.3.2.27]
- FGA (122216960): fibrinogen alpha chain [K03903]
- FGB (122216961): fibrinogen beta chain [K03904]
- FGG (122216959): fibrinogen gamma chain [K03905]
- PARD3 (122224041): partitioning defective protein 3 [K04237]
- RASA1 (122222429): Ras GTPase-activating protein 1 [K04352]
- RAP1A (122228387): Ras-related protein Rap-1A [K04353]
- FGFR1 (122217613): fibroblast growth factor receptor 1 [K04362; EC 2.7.10.1]
- GRB2 (122207289): growth factor receptor-bound protein 2 [K04364]
- MAP2K1 (122221892): mitogen-activated protein kinase kinase 1 [K04368; EC 2.7.12.2]
- MAP2K2 (122213780): mitogen-activated protein kinase kinase 2 [K04369; EC 2.7.12.2]
- MAPK1 (122203763): mitogen-activated protein kinase 1/3 [K04371; EC 2.7.11.24]
- MAPK3 (122209715): mitogen-activated protein kinase 1/3 [K04371; EC 2.7.11.24]
- RAC1 (122210076): Ras-related C3 botulinum toxin substrate 1 [K04392]
- PAK1 (122201082): p21-activated kinase 1 [K04409; EC 2.7.11.1]
- PAK2 (122229638): p21-activated kinase 2 [K04410; EC 2.7.11.1]
- MAPK8 (122202777): mitogen-activated protein kinase 8/9/10 (c-Jun N-terminal kinase) [K04440; EC 2.7.11.24]
- MAPK9 (122216097): mitogen-activated protein kinase 8/9/10 (c-Jun N-terminal kinase) [K04440; EC 2.7.11.24]
- MAPK10 (122218073): mitogen-activated protein kinase 8/9/10 (c-Jun N-terminal kinase) [K04440; EC 2.7.11.24]
- MAPK14 (122219824): p38 MAP kinase [K04441; EC 2.7.11.24]
- MAPK13 (122219827): p38 MAP kinase [K04441; EC 2.7.11.24]
- MAPK12 (122225290): p38 MAP kinase [K04441; EC 2.7.11.24]
- MAPK11 (122225291): p38 MAP kinase [K04441; EC 2.7.11.24]
- AKT2 (122209105): RAC serine/threonine-protein kinase [K04456; EC 2.7.11.1]
- AKT3 (122212478): RAC serine/threonine-protein kinase [K04456; EC 2.7.11.1]
- AKT1 (122223188): RAC serine/threonine-protein kinase [K04456; EC 2.7.11.1]
- RHOA (122214341): Ras homolog gene family, member A [K04513]
- APP (122198638): amyloid beta A4 protein [K04520]
- IL1RAP (122230069): interleukin 1 receptor accessory protein [K04723]
- SCN8A (122224564): voltage-gated sodium channel type VIII alpha [K04840]
- KCNA1 (122224131): potassium voltage-gated channel Shaker-related subfamily A member 1 [K04874]
- KCNA2 (122227252): potassium voltage-gated channel Shaker-related subfamily A member 2 [K04875]
- KCNA4 (122200955): potassium voltage-gated channel Shaker-related subfamily A member 4 [K04877]
- KCNA6 (122225543): potassium voltage-gated channel Shaker-related subfamily A member 6 [K04879]
- KCNQ2 (122215313): potassium voltage-gated channel KQT-like subfamily member 2 [K04927]
- 122210565: potassium voltage-gated channel KQT-like subfamily member 3 [K04928]
- TRPC6 (122199984): transient receptor potential cation channel subfamily C member 6 [K04969]
- KDR (122218226): kinase insert domain protein receptor [K05098; EC 2.7.10.1]
- NTRK3 (122221632): neurotrophic tyrosine kinase, receptor type 3 [K05101; EC 2.7.10.1]
- CD80 (122229426): CD80 antigen [K05412]
- CD86 (122229975): CD86 antigen [K05413]
- BAIAP2 (122205996): BAI1-associated protein 2 [K05627]
- MAGI2 (122206850): atrophin-1 interacting protein 1 [K05629]
- MAGI1 (122214537): atrophin-1 interacting protein 3 (BAI1-associated protein 1) [K05631]
- 122207772: cadherin 1, type 1, E-cadherin [K05689]
- CDH1 (122208451): cadherin 1, type 1, E-cadherin [K05689]
- ACTG1 (122206094): (RefSeq) actin, cytoplasmic 2 [K05692]
- ACTB (122209443): (RefSeq) actin, cytoplasmic 1 [K05692]
- PTPRF (122226840): receptor-type tyrosine-protein phosphatase F [K05695; EC 3.1.3.48]
- PTPN6 (122224185): tyrosine-protein phosphatase non-receptor type 6 [K05697; EC 3.1.3.48]
- ACTN4 (122208842): (RefSeq) alpha-actinin-4 [K05699]
- ACTN1 (122222862): (RefSeq) alpha-actinin-1 isoform X1 [K05699]
- VCL (122202690): (RefSeq) vinculin isoform X1 [K05700]
- TJP1 (122221702): (RefSeq) tight junction protein ZO-1 isoform X1 [K05701]
- AFDN (122220605): afadin [K05702]
- FYN (122220286): tyrosine-protein kinase Fyn [K05703; EC 2.7.10.2]
- SRC (122215572): tyrosine-protein kinase Src [K05704; EC 2.7.10.2]
- ITGAL (122209354): integrin alpha L [K05718]
- ITGB1 (122224037): integrin beta 1 [K05719]
- PTK2 (122211150): focal adhesion kinase 1 [K05725; EC 2.7.10.2]
- BCAR1 (122208320): breast cancer anti-estrogen resistance 1 [K05726]
- CSK (122221789): C-terminal Src kinase [K05728; EC 2.7.10.4]
- VAV2 (122204463): guanine nucleotide exchange factor VAV [K05730]
- VAV1 (122213854): guanine nucleotide exchange factor VAV [K05730]
- VAV3 (122228240): guanine nucleotide exchange factor VAV [K05730]
- PAK6 (122222197): p21-activated kinase 6 [K05735; EC 2.7.11.1]
- PAK5 (122214960): p21-activated kinase 5 [K05736; EC 2.7.11.1]
- GIT1 (122206551): G protein-coupled receptor kinase interactor 1 [K05737]
- ARPC5L (122204381): (RefSeq) actin-related protein 2/3 complex subunit 5-like protein isoform X1 [K05754]
- ARPC5 (122211869): (RefSeq) actin-related protein 2/3 complex subunit 5 [K05754]
- ARPC4 (122203635): (RefSeq) actin-related protein 2/3 complex subunit 4 [K05755]
- ARPC3 (122203761): (RefSeq) actin-related protein 2/3 complex subunit 3 [K05756]
- 122221471: actin-related protein 2/3 complex subunit 3 [K05756]
- ARPC1A (122209353): (RefSeq) actin-related protein 2/3 complex subunit 1A [K05757]
- ARPC1B (122210085): (RefSeq) actin-related protein 2/3 complex subunit 1B [K05757]
- ARPC2 (122226630): (RefSeq) actin-related protein 2/3 complex subunit 2 isoform X1 [K05758]
- PXN (122204243): paxillin [K05760]
- RDX (122199328): (RefSeq) radixin isoform X1 [K05762]
- LYN (122210563): tyrosine-protein kinase Lyn [K05854; EC 2.7.10.2]
- LCK (122227282): lymphocyte cell-specific protein tyrosine kinase [K05856; EC 2.7.10.2]
- PLCG2 (122207910): phosphatidylinositol phospholipase C, gamma-2 [K05859; EC 3.1.4.11]
- PRKCI (122230235): atypical protein kinase C iota type [K06069; EC 2.7.11.13]
- NECTIN1 (122199781): poliovirus receptor-related protein 1 [K06081]
- LMO7 (122213759): F-box protein 20 [K06084]
- SSX2IP (122227738): synovial sarcoma, X breakpoint 2 interacting protein [K06085]
- SORBS1 (122202724): sorbin and SH3 domain containing protein 1 [K06086]
- F11R (122211968): junctional adhesion molecule 1 [K06089]
- PARD6G (122203547): partitioning defective protein 6 [K06093]
- PARD6A (122208065): partitioning defective protein 6 [K06093]
- PARD6B (122215419): partitioning defective protein 6 [K06093]
- MPDZ (122204796): multiple PDZ domain protein [K06095]
- TJP2 (122204447): tight junction protein 2 [K06098]
- SPTAN1 (122205572): (RefSeq) spectrin alpha chain, non-erythrocytic 1 isoform X1 [K06114]
- SPTBN4 (122208499): (RefSeq) spectrin beta chain, non-erythrocytic 4 [K06115]
- SPTBN1 (122216056): (RefSeq) spectrin beta chain, non-erythrocytic 1 isoform X1 [K06115]
- SPTBN5 (122222133): (RefSeq) spectrin beta chain, non-erythrocytic 5 [K06115]
- PDPK1 (122209807): 3-phosphoinositide dependent protein kinase-1 [K06276; EC 2.7.11.1]
- CD2 (122228519): T-cell surface glycoprotein CD2 [K06449]
- 122209447: integrin alpha M [K06461]
- ITGB2 (122229655): integrin beta 2 [K06464]
- CD28 (122226523): CD28 antigen [K06470]
- CD48 (122211947): CD48 antigen [K06479]
- ITGA4 (122226327): integrin alpha 4 [K06483]
- ITGA5 (122224640): integrin alpha 5 [K06484]
- ICAM3 (122213950): intercellular adhesion molecule 3 [K06486]
- ICAM1 (122213944): intercellular adhesion molecule 1 [K06490]
- NCAM1 (122199382): neural cell adhesion molecule [K06491]
- NCAM2 (122229232): neural cell adhesion molecule [K06491]
- 122205880: integrin beta-3-like [K06493]
- 122212794: integrin beta-3 [K06493]
- 122212796: integrin beta-3-like [K06493]
- CD84 (122211720): CD84 antigen [K06511]
- CD96 (122198904): CD96 antigen [K06517]
- ICAM2 (122207066): intercellular adhesion molecule 2 [K06523]
- NECTIN2 (122208356): poliovirus receptor-related protein 2 [K06531]
- SLAMF1 (122211719): signaling lymphocytic activation molecule family member 1 [K06536]
- 122208682: poliovirus receptor [K06539]
- CD209 (122213290): C-type lectin domain family 4 member L/M [K06563]
- LY9 (122211697): lymphocyte antigen 9 [K06570]
- CD244 (122211863): natural killer cell receptor 2B4 [K06582]
- NECTIN3 (122229628): poliovirus receptor-related protein 3 [K06592]
- NECTIN4 (122211440): poliovirus receptor-related 4 [K06593]
- ABL1 (122205661): abelson tyrosine-protein kinase 1 [K06619; EC 2.7.10.2]
- NRP1 (122224039): neuropilin 1 [K06724]
- SLAMF7 (122211931): SLAM family member 7 [K06733]
- JAM2 (122229418): junctional adhesion molecule 2 [K06735]
- CDH2 (122203664): cadherin 2, type 1, N-cadherin [K06736]
- ROBO1 (122230034): roundabout, axon guidance receptor 1 [K06753]
- ROBO2 (122229239): roundabout, axon guidance receptor 2 [K06754]
- ROBO3 (122200847): roundabout, axon guidance receptor 3 [K06755]
- NRCAM (122206137): neuronal cell adhesion molecule [K06756]
- NFASC (122211731): neurofascin [K06757]
- CNTN1 (122225612): contactin 1 [K06759]
- DCC (122203150): deleted in colorectal carcinoma [K06765]
- MPZ (122211860): myelin protein zero [K06770]
- MAG (122208226): myelin associated glycoprotein [K06771]
- PTPRD (122204732): receptor-type tyrosine-protein phosphatase delta [K06777; EC 3.1.3.48]
- PTPRS (122213807): receptor-type tyrosine-protein phosphatase S [K06778; EC 3.1.3.48]
- CADM3 (122212244): cell adhesion molecule 3 [K06780]
- CADM1 (122201030): cell adhesion molecule 1 [K06781]
- CADM2 (122229757): cell adhesion molecule 2 [K06782]
- CADM4 (122207897): cell adhesion molecule 4 [K06783]
- ROBO4 (122200611): roundabout, axon guidance receptor 4 [K06784]
- JAM3 (122201161): junctional adhesion molecule 3 [K06785]
- IGSF5 (122198527): junctional adhesion molecule 4 [K06786]
- ESAM (122200878): endothelial cell adhesion molecule [K06787]
- CXADR (122230076): coxsackievirus and adenovirus receptor [K06788]
- CLMP (122199661): adipocyte-specific adhesion molecule [K06789]
- PLXNA1 (122204852): plexin A [K06820]
- PLXNA2 (122211447): plexin A [K06820]
- PLXNA4 (122211637): plexin A [K06820]
- SLIT1 (122201826): slit 1 [K06838]
- SLIT2 (122218579): slit 2 [K06839]
- NTN1 (122206315): netrin 1 [K06843]
- FOXO1 (122200401): forkhead box protein O1 [K07201]
- PTPN11 (122204265): tyrosine-protein phosphatase non-receptor type 11 [K07293; EC 3.1.3.48]
- 122228097: tyrosine-protein phosphatase non-receptor type 11 [K07293; EC 3.1.3.48]
- LCP2 (122224744): lymphocyte cytosolic protein 2 [K07361]
- NCK1 (122198790): NCK adaptor protein 1 [K07365]
- 122203239: tubulin alpha-3 chain [K07374]
- 122203374: tubulin alpha-3 chain [K07374]
- 122212069: tubulin alpha-8 chain [K07374]
- 122222973: tubulin alpha-1A chain-like [K07374]
- TUBAL3 (122223820): (RefSeq) tubulin alpha chain-like 3 isoform X1 [K07374]
- TUBA8 (122224053): (RefSeq) tubulin alpha-8 chain [K07374]
- TUBA1B (122224506): (RefSeq) tubulin alpha-1B chain [K07374]
- TUBA1A (122224507): (RefSeq) tubulin alpha-1A chain [K07374]
- 122224508: LOW QUALITY PROTEIN: tubulin alpha-1C chain-like [K07374]
- 122226664: tubulin alpha-4A chain isoform X1 [K07374]
- TUBB6 (122203318): (RefSeq) tubulin beta-6 chain isoform X1 [K07375]
- TUBB4B (122204656): (RefSeq) tubulin beta-4B chain [K07375]
- 122207771: uncharacterized protein LOC122207771 [K07375]
- TUBB4A (122213844): (RefSeq) tubulin beta-4A chain [K07375]
- TUBB1 (122215352): (RefSeq) tubulin beta-1 chain [K07375]
- TUBB2B (122219616): (RefSeq) tubulin beta-2B chain [K07375]
- 122219617: tubulin beta-2A chain [K07375]
- TUBB (122219655): (RefSeq) tubulin beta chain [K07375]
- NLGN2 (122206276): neuroligin [K07378]
- NLGN4X (122212640): neuroligin [K07378]
- NLGN1 (122229793): neuroligin [K07378]
- CNTNAP1 (122205830): contactin associated protein 1 [K07379]
- CNTNAP2 (122213239): contactin associated protein-like 2 [K07380]
- UNC5B (122202243): netrin receptor unc-5 [K07521]
- UNC5D (122217632): netrin receptor unc-5 [K07521]
- UNC5C (122218460): netrin receptor unc-5 [K07521]
- UNC5A (122224254): netrin receptor unc-5 [K07521]
- LRRC4C (122200692): netrin-G1 ligand [K07523]
- RAP1B (122224810): Ras-related protein Rap-1B [K07836]
- ARF6 (122222537): ADP-ribosylation factor 6 [K07941]
- SH2D1B (122211665): SH2 domain-containing protein 1B [K07989]
- EZR (122220546): (RefSeq) ezrin isoform X1 [K08007]
- RAPGEF2 (122217746): Rap guanine nucleotide exchange factor 2 [K08018]
- RAPGEF6 (122217452): Rap guanine nucleotide exchange factor 6 [K08020]
- PTPRZ1 (122210465): receptor-type tyrosine-protein phosphatase zeta [K08114; EC 3.1.3.48]
- TRIO (122228129): triple functional domain protein [K08810; EC 2.7.11.1]
- ANK2 (122217939): (RefSeq) ankyrin-2 isoform X1 [K09255]
- ANK3 (122201648): (RefSeq) ankyrin-3 isoform X1 [K09259]
- MYH10 (122206212): (RefSeq) myosin-10 isoform X1 [K10352]
- MYH14 (122208369): (RefSeq) LOW QUALITY PROTEIN: myosin-14 [K10352]
- MYH11 (122210271): (RefSeq) myosin-11 isoform X1 [K10352]
- MYH9 (122225071): (RefSeq) myosin-9 [K10352]
- 122202792: LOW QUALITY PROTEIN: dynein light chain 1, cytoplasmic-like [K10418]
- DYNLL1 (122203874): (RefSeq) dynein light chain 1, cytoplasmic [K10418]
- DYNLL2 (122207151): (RefSeq) dynein light chain 2, cytoplasmic [K10418]
- MAP2 (122226570): (RefSeq) microtubule-associated protein 2 isoform X1 [K10430]
- 122224688: myosin light chain 6B isoform X1 [K12751]
- MYL6 (122224689): (RefSeq) myosin light polypeptide 6 isoform X1 [K12751]
- MYL9 (122215590): (RefSeq) myosin regulatory light polypeptide 9 [K12755]
- 122203924: myosin regulatory light polypeptide 9 [K12757]
- MYL12B (122203925): (RefSeq) myosin regulatory light chain 12B [K12757]
- CD2AP (122220000): CD2-associated protein [K13738]
- RIMS1 (122220083): regulating synaptic membrane exocytosis protein 1 [K15291]
- ERC1 (122224082): ELKS/RAB6-interacting/CAST family member 1 [K16072]
- TIGIT (122198378): T-cell immunoreceptor with Ig and ITIM domains [K16350]
- LRRC4B (122208523): netrin-G3 ligand [K16360]
- CRTAM (122199740): cytotoxic and regulatory T-cell molecule [K16361]
- GLDN (122222038): gliomedin [K16364]
- IQGAP1 (122221581): (RefSeq) ras GTPase-activating-like protein IQGAP1 [K16848]
- SLAMF6 (122211626): SLAM family member 6 [K16852]
- ACTR2 (122216124): (RefSeq) actin-related protein 2 [K17260]
- PRKCQ (122223836): novel protein kinase C theta type [K18052; EC 2.7.11.13]
- NPHS2 (122211724): podocin [K18268]
- ACTR3B (122213035): (RefSeq) actin-related protein 3B isoform X1 [K18584]
- ACTR3 (122225821): (RefSeq) actin-related protein 3 [K18584]
- PMP22 (122206855): peripheral myelin protein 22 [K19289]
- PRKCB (122209806): classical protein kinase C beta type [K19662; EC 2.7.11.13]
- PRKCG (122208515): classical protein kinase C gamma type [K19663; EC 2.7.11.13]
- MTSS2 (122208590): metastasis suppressor protein 1 [K20128]
- MTSS1 (122211032): metastasis suppressor protein 1 [K20128]
- DOK2 (122217546): docking protein 2 [K20234]
- GRIP2 (122204223): glutamate receptor-interacting protein [K20251]
- GRIP1 (122224798): glutamate receptor-interacting protein [K20251]
- CASKIN2 (122206057): CASK-interacting protein [K21952]
- CASKIN1 (122209510): CASK-interacting protein [K21952]
- WASL (122210648): (RefSeq) neural Wiskott-Aldrich syndrome protein isoform X1 [K23612]
- SPTBN2 (122199643): (RefSeq) spectrin beta chain, non-erythrocytic 2 isoform X1 [K23932]
- EPB41L3 (122203270): band 4.1-like protein 1/2/3 [K23961]
- EPB41L1 (122215598): band 4.1-like protein 1/2/3 [K23961]
- EPB41L2 (122220380): band 4.1-like protein 1/2/3 [K23961]
- MPP3 (122206388): MAGUK p55 subfamily member 3 [K24049]
- NPHS1 (122208269): nephrin [K24496]
- 122210923: myelin P2 protein [K24977]
- SLITRK1 (122199350): SLIT and NTRK-like protein 1 [K25832]
- SLITRK3 (122198544): SLIT and NTRK-like protein 3 [K25834]
- SLITRK5 (122199377): SLIT and NTRK-like protein 5 [K25836]
- SLITRK6 (122199361): SLIT and NTRK-like protein 6 [K25837]
- PPFIA1 (122199271): liprin-alpha [K26226]
- PPFIA3 (122208880): liprin-alpha [K26226]
- PPFIA4 (122211963): liprin-alpha [K26226]
- PPFIA2 (122224866): liprin-alpha [K26226]
- JAML (122201102): junctional adhesion molecule-like [K28137]
- PALS2 (122208882): MAGUK p55 subfamily member 6 [K28619]

The pathway described above: IgSF CAM signaling - Panthera leo (lion)
KEGG pathway plez04517
